Organism: Ilyomonas limi. Proteins placed by automatic annotation (unreviewed entries).

Sub-pathway: AMP from ADP
Step 1 of 1: adenylate kinase (EC 2.7.4.3). Genes: adk (FC093_22085, A0A4U3KT34)
  AMP + ATP = 2 ADP [RHEA:12973]

Pathway: AMP biosynthesis via salvage pathway (purine metabolism) in Ilyomonas limi.
